A KEGG organism pathway
Organism: Streptomyces castrisilvae (Prokaryotes > Bacteria > Actinomycetota > Streptomyces)
Derived from the reference map by orthology, which does not show that the pathway is active here.
Only part of this genome's gene assignments is listed here.

Reactions:
3-Dimethylallyl-4-hydroxybenzoate + 3-Amino-4,7-dihydroxy-8-chlorocoumarin => Chlorobiocic acid. 3-Amino-4,7-dihydroxy-8-chlorocoumarin + 3-Dimethylallyl-4-hydroxybenzoate <=> Chlorobiocic acid (R06776). Catalysed by 8-demethylnovobiocic acid synthase: P8A18_26640.
3-Dimethylallyl-4-hydroxybenzoate + 3-Amino-4,7-dihydroxycoumarin => 8-Demethylnovobiocic acid. ATP + 3-Dimethylallyl-4-hydroxybenzoate + 3-Amino-4,7-dihydroxycoumarin <=> AMP + Diphosphate + 8-Demethylnovobiocic acid (R10453, EC 6.3.1.15). Catalysed by 8-demethylnovobiocic acid synthase: P8A18_26640.
3-Methylpyrrole-2,4-dicarboxylic acid + 3-Amino-4,7-dihydroxycoumarin => 5-[[(4,7-Dihydroxy-2-oxo-2H-1-benzopyran-3-yl)amino]carbonyl]-4-methyl-1H-pyrrole-3-carboxylate. 3-Methylpyrrole-2,4-dicarboxylic acid + 3-Amino-4,7-dihydroxycoumarin + ATP <=> 5-[[(4,7-Dihydroxy-2-oxo-2H-1-benzopyran-3-yl)amino]carbonyl]-4-methyl-1H-pyrrole-3-carboxylate + AMP + Diphosphate (R06777). Catalysed by 8-demethylnovobiocic acid synthase: P8A18_26640.
5-[[(4,7-Dihydroxy-2-oxo-2H-1-benzopyran-3-yl)amino]carbonyl]-4-methyl-1H-pyrrole-3-carboxylate + 3-Amino-4,7-dihydroxycoumarin => Coumermic acid. 5-[[(4,7-Dihydroxy-2-oxo-2H-1-benzopyran-3-yl)amino]carbonyl]-4-methyl-1H-pyrrole-3-carboxylate + 3-Amino-4,7-dihydroxycoumarin + ATP + 2 S-Adenosyl-L-methionine <=> Coumermic acid + AMP + Diphosphate + 2 S-Adenosyl-L-homocysteine (R06778). Catalysed by 8-demethylnovobiocic acid synthase: P8A18_26640.

Name of this pathway: Novobiocin biosynthesis - Streptomyces castrisilvae
KEGG pathway scat00401
Class: Metabolism > Biosynthesis of other secondary metabolites
